Pathway: MAPK signaling pathway - plant - Trifolium pratense (red clover)
KEGG pathway tpra04016
Organism: Trifolium pratense (red clover) (Eukaryotes > Plants > Eudicots > Pea family)
Genes are placed on KEGG's reference pathway by orthology. The organism may not use every step.
Class: Environmental Information Processing > Signal transduction

Interactions and regulation (reference wiring, genes placed by orthology)
  The complex of 123886086 [FLS2] group (123886086 [FLS2], 123895281 [FLS2], 123895636 [FLS2], 123897214 [FLS2], 123897238 [FLS2], 123898712 [FLS2], 123901484 [FLS2], 123901485 [FLS2], 123918793 [FLS2]) + 123910638 [BAK1] group (123910638 [BAK1], 123910639 [BAK1], 123911344 [BAK1], 123911345 [BAK1]) indirectly activates 123896908 [MEKK1]/123906033 [MEKK1].
  123896908 [MEKK1]/123906033 [MEKK1] activates 123884353 [MKK2]/123905492 [MKK2] by phosphorylation.
  123884353 [MKK2]/123905492 [MKK2] activates 123884149 [MPK4]/123888835 [MPK4]/123889183 [MPK4] by phosphorylation.
  The complex of 123896908 [MEKK1]/123906033 [MEKK1] + 123886086 [FLS2] group + 123910638 [BAK1] group indirectly activates 123896908 [MEKK1]/123906033 [MEKK1].
  123921190 [MKK4_5] activates 123896908 [MEKK1]/123906033 [MEKK1] and 123921248 [MPK3]/123924261 [MPK6] by phosphorylation.
  123921248 [MPK3]/123924261 [MPK6] activates 123905800 [VIP1] and 123885146 [ACS1_2_6] group (123885146 [ACS1_2_6], 123889793 [ACS1_2_6], 123889803 [ACS1_2_6], 123909867 [ACS1_2_6], 123915726 [ACS1_2_6]) by phosphorylation.
  123921248 [MPK3]/123924261 [MPK6] indirectly activates 123887218 [WRKY22]/123893172 [WRKY22]/123916127 [WRKY29].
  123905800 [VIP1] induces expression of 123883732 [PR1] group (123883732 [PR1], 123883823 [PR1], 123886660 [PR1], 123898815 [PR1], 123898816 [PR1], 123903128 [PR1], 123908579 [PR1], 123908775 [PR1], 123908850 [PR1], 123909514 [PR1], 123911137 [PR1], 123914634 [PR1], 123918104 [PR1], 123918109 [PR1]).
  123890473 [OXI1]/123923820 [OXI1]/123923831 [OXI1] indirectly activates 123883448 [ndk]/123885479 [ndk]/123915645 [ndk], 123921248 [MPK3]/123924261 [MPK6] and 123882834 [ANP1]/123890906 [ANP1].
  123882834 [ANP1]/123890906 [ANP1] activates 123921190 [MKK4_5] by phosphorylation.
  123883448 [ndk]/123885479 [ndk]/123915645 [ndk] activates 123921248 [MPK3]/123924261 [MPK6] by phosphorylation.
  123906631 [MKK3] activates 123898528 [MPK1_2] group (123898528 [MPK1_2], 123898767 [MPK1_2], 123912894 [MPK7_14], 123914150 [MPK7_14]) by phosphorylation.
  123898528 [MPK1_2] group indirectly induces expression of 123883732 [PR1] group.
  123891148 [ETR] activates 123904216 [CTR1]/123907238 [CTR1]/123909937 [CTR1].
  123904216 [CTR1]/123907238 [CTR1]/123909937 [CTR1] indirectly inhibits 123892918 [EIN2].
  123904216 [CTR1]/123907238 [CTR1]/123909937 [CTR1] inhibits 123917627 [MKK9] by phosphorylation.
  123917627 [MKK9] activates 123921248 [MPK3]/123924261 [MPK6] by phosphorylation.
  123921248 [MPK3]/123924261 [MPK6] activates 123894048 [EIN3] group (123894048 [EIN3], 123897453 [EIN3], 123905759 [EIN3], 123915397 [EIN3], 123915881 [EIN3], 123921775 [EIN3]) by phosphorylation.
  123894048 [EIN3] group induces expression of 123884094 [ERF1] group (123884094 [ERF1], 123889866 [ERF1], 123891286 [ERF1], 123896545 [ERF1], 123902449 [ERF1], 123902971 [ERF1], 123903003 [ERF1], 123924171 [ERF1], 123924726 [ERF1]).
  123884094 [ERF1] group induces expression of 123895698 [CHIB]/123914312 [CHIB].
  123906631 [MKK3] activates 123924261 [MPK6] by phosphorylation.
  123924261 [MPK6] inhibits 123906970 [MYC2]/123920863 [MYC2] by phosphorylation.
  123906970 [MYC2]/123920863 [MYC2] represses expression of 123895698 [CHIB]/123914312 [CHIB].
  123894819 [PYL]/123910871 [PYL] inhibits 123882167 [PP2C] group (123882167 [PP2C], 123884352 [PP2C], 123885112 [PP2C], 123894224 [PP2C], 123905491 [PP2C], 123909770 [PP2C], 123915513 [PP2C], 123916426 [PP2C], 123918215 [PP2C]).
  123882167 [PP2C] group inhibits 123881606 [SNRK2] group (123881606 [SNRK2], 123883572 [SNRK2], 123904704 [SNRK2], 123905224 [SNRK2], 123905225 [SNRK2], 123906247 [SNRK2], 123907931 [SNRK2], 123908243 [SNRK2], 123908349 [SNRK2], 123908618 [SNRK2], 123910471 [SNRK2], 123910730 [SNRK2], 123913789 [SNRK2], 123916069 [SNRK2], 123917007 [SNRK2], 123917798 [SNRK2], 123921012 [SNRK2], 123924232 [SNRK2]) by dephosphorylation.
  123881606 [SNRK2] group indirectly activates 123898295 [MAPKKK17_18].
  123898295 [MAPKKK17_18] activates 123906631 [MKK3].
  123884353 [MKK2]/123905492 [MKK2] activates 123884149 [MPK4] group (123884149 [MPK4], 123888835 [MPK4], 123889183 [MPK4], 123924261 [MPK6]) by phosphorylation.
  123883378 [CALM] group (123883378 [CALM], 123885639 [CALM], 123889023 [CALM], 123889173 [CALM], 123908403 [CALM], 123913023 [CALM], 123915185 [CALM], 123915223 [CALM], 123916152 [CALM], 123917413 [CALM], 123918944 [CALM], 123918945 [CALM], 123921902 [CALM], 123923357 [CALM]) activates 123913444 [MPK8].
  123913444 [MPK8] indirectly represses expression of 123885297 [RBOH] group (123885297 [RBOH], 123890926 [RBOH], 123909441 [RBOH], 123911035 [RBOH], 123912724 [RBOH], 123916057 [RBOH], 123917952 [RBOH], 123917954 [RBOH], 123923727 [RBOH]).
  123885297 [RBOH] group indirectly induces expression of 123890473 [OXI1]/123923820 [OXI1]/123923831 [OXI1].
  123906631 [MKK3] activates 123913444 [MPK8] by phosphorylation.
  123893939 [EPF1_2]/123894683 [EPF1_2] activates 123885169 [ER]/123916591 [ER].
  123885169 [ER]/123916591 [ER] activates 123914116 [YDA]/123915938 [YDA].
  123914116 [YDA]/123915938 [YDA] activates 123921190 [MKK4_5] by phosphorylation.
  123921248 [MPK3]/123924261 [MPK6] inhibits 123887371 [SPCH]/123909305 [SPCH] by phosphorylation.

Genes
  123883448: nucleoside diphosphate kinase 1 [K00940; EC 2.7.4.6]
  123885479: nucleoside diphosphate kinase 2, chloroplastic [K00940; EC 2.7.4.6]
  123915645: nucleoside diphosphate kinase III, chloroplastic/mitochondrial-like [K00940; EC 2.7.4.6]
  123883378: calmodulin-7 [K02183]
  123885639: calmodulin-like [K02183]
  123889023: calmodulin-like [K02183]
  123889173: probable calcium-binding protein CML46 [K02183]
  123908403: probable calcium-binding protein CML46 [K02183]
  123913023: calmodulin-2-like [K02183]
  123915185: calmodulin-2/4-like [K02183]
  123915223: calmodulin-2/4-like [K02183]
  123916152: calmodulin-1 [K02183]
  123917413: calmodulin-5/6/7/8-like [K02183]
  123918944: calmodulin-like [K02183]
  123918945: calmodulin-2-like [K02183]
  123921902: calcium-binding protein CP1 [K02183]
  123923357: calmodulin [K02183]
  123899287: catalase [K03781; EC 1.11.1.6]
  123921190: mitogen-activated protein kinase kinase 4-like [K13413; EC 2.7.12.2]
  123896908: mitogen-activated protein kinase kinase kinase 1-like [K13414; EC 2.7.11.25]
  123906033: mitogen-activated protein kinase kinase kinase 1-like [K13414; EC 2.7.11.25]
  123910638: BRASSINOSTEROID INSENSITIVE 1-associated receptor kinase 1-like [K13416; EC 2.7.10.1, 2.7.11.1]
  123910639: BRASSINOSTEROID INSENSITIVE 1-associated receptor kinase 1-like isoform X1 [K13416; EC 2.7.10.1, 2.7.11.1]
  123911344: BRASSINOSTEROID INSENSITIVE 1-associated receptor kinase 1-like [K13416; EC 2.7.10.1, 2.7.11.1]
  123911345: BRASSINOSTEROID INSENSITIVE 1-associated receptor kinase 1-like [K13416; EC 2.7.10.1, 2.7.11.1]
  123886086: probable LRR receptor-like serine/threonine-protein kinase At3g47570 [K13420; EC 2.7.11.1]
  123895281: LRR receptor-like serine/threonine-protein kinase EFR [K13420; EC 2.7.11.1]
  123895636: probable LRR receptor-like serine/threonine-protein kinase At3g47570 isoform X1 [K13420; EC 2.7.11.1]
  123897214: putative receptor-like protein kinase At3g47110 [K13420; EC 2.7.11.1]
  123897238: putative receptor-like protein kinase At3g47110 [K13420; EC 2.7.11.1]
  123898712: probable LRR receptor-like serine/threonine-protein kinase At3g47570 [K13420; EC 2.7.11.1]
  123901484: putative receptor-like protein kinase At3g47110 isoform X1 [K13420; EC 2.7.11.1]
  123901485: probable LRR receptor-like serine/threonine-protein kinase At3g47570 [K13420; EC 2.7.11.1]
  123918793: LRR receptor-like serine/threonine-protein kinase FLS2 [K13420; EC 2.7.11.1]
  123906970: transcription factor MYC2-like [K13422]
  123920863: transcription factor MYC2-like [K13422]
  123889380: probable WRKY transcription factor 33 isoform X1 [K13424]
  123889438: probable WRKY transcription factor 33 isoform X1 [K13424]
  123914430: WRKY transcription factor WRKY24-like [K13424]
  123923125: WRKY transcription factor WRKY24-like isoform X1 [K13424]
  123923351: probable WRKY transcription factor 33 [K13424]
  123923494: WRKY transcription factor WRKY24-like isoform X1 [K13424]
  123887218: WRKY transcription factor 22-like [K13425]
  123893172: WRKY transcription factor 22-like [K13425]
  123916127: probable WRKY transcription factor 29 [K13426]
  123885297: respiratory burst oxidase homolog protein A-like isoform X1 [K13447; EC 1.6.3.-, 1.11.1.-]
  123890926: respiratory burst oxidase homolog protein B-like [K13447; EC 1.6.3.-, 1.11.1.-]
  123909441: respiratory burst oxidase homolog protein B-like [K13447; EC 1.6.3.-, 1.11.1.-]
  123911035: respiratory burst oxidase homolog protein A-like [K13447; EC 1.6.3.-, 1.11.1.-]
  123912724: respiratory burst oxidase homolog protein A [K13447; EC 1.6.3.-, 1.11.1.-]
  123916057: respiratory burst oxidase homolog protein C [K13447; EC 1.6.3.-, 1.11.1.-]
  123917952: respiratory burst oxidase homolog protein D-like [K13447; EC 1.6.3.-, 1.11.1.-]
  123917954: respiratory burst oxidase homolog protein C-like [K13447; EC 1.6.3.-, 1.11.1.-]
  123923727: respiratory burst oxidase homolog protein E isoform X1 [K13447; EC 1.6.3.-, 1.11.1.-]
  123883732: pathogenesis-related protein 1-like [K13449]
  123883823: pathogenesis-related protein 1-like [K13449]
  123886660: pathogenesis-related protein 1-like [K13449]
  123898815: pathogenesis-related protein 1-like [K13449]
  123898816: pathogenesis-related protein 1-like [K13449]
  123903128: pathogenesis-related protein 1A-like [K13449]
  123908579: basic form of pathogenesis-related protein 1-like [K13449]
  123908775: pathogenesis-related protein 1-like [K13449]
  123908850: basic form of pathogenesis-related protein 1-like [K13449]
  123909514: pathogenesis-related protein 1B-like [K13449]
  123911137: pathogenesis-related protein 1-like [K13449]
  123914634: pathogenesis-related protein 1A-like [K13449]
  123918104: pathogenesis-related leaf protein 6-like [K13449]
  123918109: basic form of pathogenesis-related protein 1-like [K13449]
  123894819: abscisic acid receptor PYL4-like [K14496]
  123910871: abscisic acid receptor PYL1 [K14496]
  123882167: protein phosphatase 2C 37-like [K14497; EC 3.1.3.16]
  123884352: protein phosphatase 2C 77-like isoform X1 [K14497; EC 3.1.3.16]
  123885112: probable protein phosphatase 2C 8 [K14497; EC 3.1.3.16]
  123894224: protein phosphatase 2C 53-like [K14497; EC 3.1.3.16]
  123905491: protein phosphatase 2C 50-like [K14497; EC 3.1.3.16]
  123909770: probable protein phosphatase 2C 8 [K14497; EC 3.1.3.16]
  123915513: protein phosphatase 2C 56-like [K14497; EC 3.1.3.16]
  123916426: protein phosphatase 2C 50-like [K14497; EC 3.1.3.16]
  123918215: protein phosphatase 2C 37-like [K14497; EC 3.1.3.16]
  123881606: serine/threonine-protein kinase SRK2I [K14498; EC 2.7.11.1]
  123883572: serine/threonine-protein kinase SAPK3-like [K14498; EC 2.7.11.1]
  123904704: serine/threonine-protein kinase SAPK3-like [K14498; EC 2.7.11.1]
  123905224: serine/threonine-protein kinase SAPK3-like [K14498; EC 2.7.11.1]
  123905225: serine/threonine-protein kinase SAPK7-like [K14498; EC 2.7.11.1]
  123906247: serine/threonine-protein kinase SAPK2-like [K14498; EC 2.7.11.1]
  123907931: serine/threonine-protein kinase SAPK2-like [K14498; EC 2.7.11.1]
  123908243: serine/threonine-protein kinase SAPK2-like [K14498; EC 2.7.11.1]
  123908349: serine/threonine-protein kinase SRK2I-like [K14498; EC 2.7.11.1]
  123908618: serine/threonine-protein kinase SAPK2-like isoform X1 [K14498; EC 2.7.11.1]
  123910471: serine/threonine-protein kinase SRK2A-like [K14498; EC 2.7.11.1]
  123910730: serine/threonine-protein kinase SRK2A-like isoform X1 [K14498; EC 2.7.11.1]
  123913789: serine/threonine-protein kinase SRK2A-like [K14498; EC 2.7.11.1]
  123916069: serine/threonine-protein kinase SRK2A [K14498; EC 2.7.11.1]
  123917007: serine/threonine-protein kinase SAPK2 [K14498; EC 2.7.11.1]
  123917798: serine/threonine-protein kinase SRK2B-like isoform X1 [K14498; EC 2.7.11.1]
  123921012: serine/threonine-protein kinase SRK2E-like [K14498; EC 2.7.11.1]
  123924232: serine/threonine-protein kinase SRK2E isoform X1 [K14498; EC 2.7.11.1]
  123891148: ethylene response sensor 1 [K14509; EC 2.7.13.-]
  123904216: serine/threonine-protein kinase CTR1-like isoform X1 [K14510; EC 2.7.11.1]
  123907238: serine/threonine-protein kinase CTR1-like isoform X1 [K14510; EC 2.7.11.1]
  123909937: serine/threonine-protein kinase CTR1-like isoform X1 [K14510; EC 2.7.11.1]
  123924261: mitogen-activated protein kinase homolog MMK1 [K14512; EC 2.7.11.24]
  123892918: ethylene-insensitive protein 2 [K14513]
  123894048: ETHYLENE INSENSITIVE 3-like 3 protein [K14514]
  123897453: ETHYLENE INSENSITIVE 3-like 3 protein [K14514]
  123905759: protein ETHYLENE INSENSITIVE 3-like [K14514]
  123915397: protein ETHYLENE-INSENSITIVE 3-like 1a [K14514]
  123915881: putative ETHYLENE INSENSITIVE 3-like 4 protein [K14514]
  123921775: ETHYLENE INSENSITIVE 3-like 1 protein [K14514]
  123884094: ethylene-response factor C3-like [K14516]
  123889866: ethylene-response factor C3-like [K14516]
  123891286: ethylene-response factor C3-like [K14516]
  123896545: ethylene-responsive transcription factor 1B-like [K14516]
  123902449: ethylene-response factor C3-like [K14516]
  123902971: ethylene-responsive transcription factor 1B-like [K14516]
  123903003: ethylene-response factor C3-like [K14516]
  123924171: ethylene-response factor C3-like [K14516]
  123924726: ethylene-response factor C3-like [K14516]
  123884188: copper-transporting ATPase RAN1-like [K17686; EC 7.2.2.8]
  123894200: copper-transporting ATPase PAA2, chloroplastic isoform X1 [K17686; EC 7.2.2.8]
  123908161: probable copper-transporting ATPase HMA5 [K17686; EC 7.2.2.8]
  123912702: copper-transporting ATPase PAA1, chloroplastic [K17686; EC 7.2.2.8]
  123918747: copper-transporting ATPase RAN1-like [K17686; EC 7.2.2.8]
  123923873: copper-transporting ATPase HMA4-like [K17686; EC 7.2.2.8]
  123898528: mitogen-activated protein kinase homolog NTF3-like [K20535; EC 2.7.11.24]
  123898767: mitogen-activated protein kinase homolog NTF3 [K20535; EC 2.7.11.24]
  123921248: mitogen-activated protein kinase 3 [K20536; EC 2.7.11.24]
  123912894: mitogen-activated protein kinase 7-like [K20537; EC 2.7.11.24]
  123914150: mitogen-activated protein kinase 7-like [K20537; EC 2.7.11.24]
  123913444: mitogen-activated protein kinase 9-like isoform X1 [K20538; EC 2.7.11.24]
  123895698: endochitinase A2 [K20547; EC 3.2.1.14]
  123914312: endochitinase A2-like [K20547; EC 3.2.1.14]
  123903093: 5'-3' exoribonuclease 4-like isoform X1 [K20553; EC 3.1.13.-]
  123905800: transcription factor VIP1 [K20557]
  123887371: transcription factor SPEECHLESS-like [K20558]
  123909305: transcription factor SPEECHLESS-like [K20558]
  123884149: mitogen-activated protein kinase homolog MMK2 [K20600; EC 2.7.11.24]
  123888835: mitogen-activated protein kinase homolog MMK2-like [K20600; EC 2.7.11.24]
  123889183: mitogen-activated protein kinase homolog MMK2-like [K20600; EC 2.7.11.24]
  123884353: mitogen-activated protein kinase kinase 1-like [K20603; EC 2.7.12.2]
  123905492: mitogen-activated protein kinase kinase 2 isoform X1 [K20603; EC 2.7.12.2]
  123917627: mitogen-activated protein kinase kinase 9-like [K20604; EC 2.7.12.2]
  123882834: mitogen-activated protein kinase kinase kinase NPK1-like [K20606; EC 2.7.11.25]
  123890906: mitogen-activated protein kinase kinase kinase NPK1 [K20606; EC 2.7.11.25]
  123906631: mitogen-activated protein kinase kinase 3 isoform X1 [K20607; EC 2.7.12.2]
  123890473: serine/threonine-protein kinase OXI1-like [K20714; EC 2.7.11.1]
  123923820: serine/threonine-protein kinase OXI1-like [K20714; EC 2.7.11.1]
  123923831: serine/threonine-protein kinase OXI1-like [K20714; EC 2.7.11.1]
  123898295: mitogen-activated protein kinase kinase kinase 18-like [K20716]
  123914116: mitogen-activated protein kinase kinase kinase YODA-like [K20717; EC 2.7.11.25]
  123915938: mitogen-activated protein kinase kinase kinase YODA [K20717; EC 2.7.11.25]
  123885169: LRR receptor-like serine/threonine-protein kinase ERL1 [K20718; EC 2.7.11.1]
  123916591: LRR receptor-like serine/threonine-protein kinase ERECTA isoform X1 [K20718; EC 2.7.11.1]
  123893939: protein EPIDERMAL PATTERNING FACTOR 2-like [K20729]
  123894683: protein EPIDERMAL PATTERNING FACTOR 1-like [K20729]
  123885146: 1-aminocyclopropane-1-carboxylate synthase 1-like [K20772; EC 4.4.1.14]
  123889793: 1-aminocyclopropane-1-carboxylate synthase 2-like [K20772; EC 4.4.1.14]
  123889803: 1-aminocyclopropane-1-carboxylate synthase 2-like [K20772; EC 4.4.1.14]
  123909867: 1-aminocyclopropane-1-carboxylate synthase-like [K20772; EC 4.4.1.14]
  123915726: 1-aminocyclopropane-1-carboxylate synthase [K20772; EC 4.4.1.14]
